Organism: Siphonobacter curvatus. Proteins placed by automatic annotation (unreviewed entries).

Sub-pathway: L-homocysteine from O-succinyl-L-homoserine
Step 1 of 1. Genes: metZ (C5O19_06265, A0A2S7INI6)
  O-succinyl-L-homoserine + hydrogen sulfide = L-homocysteine + succinate [RHEA:27826]

Sub-pathway: L-homoserine from L-aspartate
Step 1 of 3: aspartate kinase (EC 2.7.2.4). Genes: C5O19_25300 (A0A2S7IEN8)
  L-aspartate + ATP = 4-phospho-L-aspartate + ADP [RHEA:23776]
Step 1 of 3: aspartate kinase (EC 2.7.2.4); homoserine dehydrogenase (EC 1.1.1.3). Genes: C5O19_14740 (A0A2S7ISW5)
  L-aspartate + ATP = 4-phospho-L-aspartate + ADP [RHEA:23776]
  L-homoserine + NAD(+) = L-aspartate 4-semialdehyde + NADH + H(+) [RHEA:15757]
  L-homoserine + NADP(+) = L-aspartate 4-semialdehyde + NADPH + H(+) [RHEA:15761]
Step 2 of 3: aspartate-semialdehyde dehydrogenase (EC 1.2.1.11). Genes: asd (C5O19_23745, A0A2S7IFD7)
  L-aspartate 4-semialdehyde + phosphate + NADP(+) = 4-phospho-L-aspartate + NADPH + H(+) [RHEA:24284]

Sub-pathway: L-methionine from L-homocysteine (MetE route)
Step 1 of 1: 5-methyltetrahydropteroyltriglutamate--homocysteine S-methyltransferase (EC 2.1.1.14). Genes: metE (C5O19_06435, A0A2S7INI8)
  5-methyltetrahydropteroyltri-L-glutamate + L-homocysteine = tetrahydropteroyltri-L-glutamate + L-methionine [RHEA:21196]

Sub-pathway: L-methionine from L-homocysteine (MetH route)
Step 1 of 1: methionine synthase (EC 2.1.1.13). Genes: C5O19_04365 (A0A2S7IMD1)
  (6S)-5-methyl-5,6,7,8-tetrahydrofolate + L-homocysteine = (6S)-5,6,7,8-tetrahydrofolate + L-methionine [RHEA:11172]

Sub-pathway: O-acetyl-L-homoserine from L-homoserine
Step 1 of 1: homoserine O-acetyltransferase (EC 2.3.1.31). Genes: metX (C5O19_18705, A0A2S7IJ76)
  L-homoserine + acetyl-CoA = O-acetyl-L-homoserine + CoA [RHEA:13701]

Pathway: L-methionine biosynthesis via de novo pathway (amino-acid biosynthesis) in Siphonobacter curvatus.
